Pathway: Nitrogen metabolism - Microbacterium proteolyticum
KEGG pathway mprl00910
Organism: Microbacterium proteolyticum (Prokaryotes > Bacteria > Actinomycetota > Microbacterium)
Projected from a reference pathway through KEGG orthologs, so not all of it need apply to this organism.
Only part of this genome's gene assignments is listed here.
Class: Metabolism > Energy metabolism

The biological process of the nitrogen cycle is a complex interplay among different microorganisms catalyzing different reactions, where nitrogen is found in various oxidation states ranging from +5 in nitrate to -3 in ammonia. The core nitrogen cycle involves four reduction pathways and two oxidation pathways. Nitrogen fixation is the process of reducing atmospheric molecular nitrogen to ammonia, a biologically useful reduced form incorporated into amino acids and other vital compounds. The ability of fixing atmospheric nitrogen by the nitrogenase enzyme complex is present in restricted prokaryotes (diazotrophs). The other reduction pathways are assimilatory nitrate reduction and dissimilatory nitrate reduction both for conversion to ammonia, and denitrification. Denitrification is a respiration in which nitrate or nitrite is reduced as a terminal electron acceptor under low oxygen or anoxic conditions, producing gaseous nitrogen compounds (N2, NO and N2O) to the atmosphere. The two oxidation pathways are nitrification and anaerobic ammonium oxidation (anammox). Nitrification is the oxidation of ammonia (NH3) with oxygen into nitrite followed by the oxidation of nitrite into nitrate. The first step is performed by ammonia-oxidizing microorganisms (e.g., Nitrosomonas and Nitrosococcus) and the second step by nitrite-oxidizing microorganisms (e.g., Nitrobacter). Anammox is a biochemical process of oxidizing ammonium (NH4+) into dinitrogen gas (N2) using nitrite as an electron acceptor. It occurs in the anammoxosome, a membrane bound compartment inside the cytoplasm, of anammox bacteria (e.g., Planctomycetes).

Reactions
  L-Glutamate <=> Ammonia. L-Glutamate + NADP+ + H2O <=> 2-Oxoglutarate + Ammonia + NADPH + H+ (R00248, EC 1.4.1.13). Catalysed by glutamate synthase (NADPH) large chain: gltB (AB0870_07465).
  L-Glutamine => L-Glutamate. 2 L-Glutamate + NADP+ <=> L-Glutamine + 2-Oxoglutarate + NADPH + H+ (R00114, EC 1.4.1.13). Catalysed by glutamate synthase (NADPH) large chain: gltB.
